Alpha-ribazole biosynthesis in Arcticibacter pallidicorallinus

Class: Nucleoside biosynthesis. Proteins placed by automatic annotation (unreviewed entries).

Sub-pathway: alpha-ribazole from 5,6-dimethylbenzimidazole
Step 1 of 2: nicotinate-nucleotide--dimethylbenzimidazole phosphoribosyltransferase (EC 2.4.2.21). Genes: cobT (B0I27_11733, A0A2T0TQU0)
  5,6-dimethylbenzimidazole + nicotinate beta-D-ribonucleotide = alpha-ribazole 5'-phosphate + nicotinate + H(+) [RHEA:11196]
